A KEGG organism pathway
Organism: Arcobacter iocasae (Prokaryotes > Bacteria > Campylobacterota > Arcobacter)
Projected from a reference pathway through KEGG orthologs, so not all of it need apply to this organism.
Only part of this genome's gene assignments is listed here.

Reactions:
- L-Tyrosine <=> 3-(4-Hydroxyphenyl)pyruvate. L-Tyrosine + 2-Oxoglutarate <=> 3-(4-Hydroxyphenyl)pyruvate + L-Glutamate (R00734, EC 2.6.1.9). Catalysed by histidinol-phosphate aminotransferase: hisC (LXN10_08675).

Name of this pathway: Tyrosine metabolism - Arcobacter iocasae
KEGG pathway aie00350
Class: Metabolism > Amino acid metabolism
